# Fatty acid biosynthesis - Hydrogenophaga sp. SNF1
KEGG pathway hydr00061
Organism: Hydrogenophaga sp. SNF1 (Prokaryotes > Bacteria > Betaproteobacteria > Hydrogenophaga)
Genes are placed on KEGG's reference pathway by orthology. The organism may not use every step.
Class: Metabolism > Lipid metabolism

## Fatty acid biosynthesis, elongation (module M00083, complete in this genome)
1) Acetyl-[acyl-carrier protein] + Malonyl-[acyl-carrier protein] => Acetoacetyl-[acp]. Acetyl-[acyl-carrier protein] + Malonyl-[acyl-carrier protein] <=> Acetoacetyl-[acp] + CO2 + Acyl-carrier protein (R04355, EC 2.3.1.179, 2.3.1.41). Catalysed by 3-oxoacyl-[acyl-carrier-protein] synthase I: SOM08_10260; 3-oxoacyl-[acyl-carrier-protein] synthase II: SOM08_10205, fabF (SOM08_16180).
2) Acetoacetyl-[acp] <=> (3R)-3-Hydroxybutanoyl-[acyl-carrier protein]. (3R)-3-Hydroxybutanoyl-[acyl-carrier protein] + NADP+ <=> Acetoacetyl-[acp] + NADPH + H+ (R04533, EC 1.1.1.100). Catalysed by 3-oxoacyl-[acyl-carrier protein] reductase: SOM08_02875, SOM08_07365, SOM08_07680, SOM08_09955, fabG (SOM08_10275), fabG (SOM08_13555), fabG (SOM08_16190), SOM08_19935.
3) (3R)-3-Hydroxybutanoyl-[acyl-carrier protein] <=> But-2-enoyl-[acyl-carrier protein]. (3R)-3-Hydroxybutanoyl-[acyl-carrier protein] <=> But-2-enoyl-[acyl-carrier protein] + H2O (R04428, EC 4.2.1.59). Catalysed by 3-hydroxyacyl-[acyl-carrier-protein] dehydratase: fabZ (SOM08_13150).
4) But-2-enoyl-[acyl-carrier protein] <=> Butyryl-[acp]. Butyryl-[acp] + NAD+ <=> But-2-enoyl-[acyl-carrier protein] + NADH + H+ (R04429, EC 1.3.1.9). Catalysed by enoyl-[acyl-carrier protein] reductase I: fabI (SOM08_08550), fabI (SOM08_11290). Alternatively: Butyryl-[acp] + NADP+ <=> But-2-enoyl-[acyl-carrier protein] + NADPH + H+ (R04430, EC 1.3.1.10). Catalysed by enoyl-[acyl-carrier protein] reductase I: fabI.
5) Butyryl-[acp] + Malonyl-[acyl-carrier protein] => 3-Oxohexanoyl-[acp]. Butyryl-[acp] + Malonyl-[acyl-carrier protein] <=> 3-Oxohexanoyl-[acp] + CO2 + Acyl-carrier protein (R04952, EC 2.3.1.179, 2.3.1.41). Catalysed by 3-oxoacyl-[acyl-carrier-protein] synthase I: SOM08_10260; 3-oxoacyl-[acyl-carrier-protein] synthase II: SOM08_10205, fabF.
6) 3-Oxohexanoyl-[acp] <=> (3R)-3-Hydroxyhexanoyl-[acyl-carrier protein]. (3R)-3-Hydroxyhexanoyl-[acyl-carrier protein] + NADP+ <=> 3-Oxohexanoyl-[acp] + NADPH + H+ (R04953, EC 1.1.1.100). Catalysed by 3-oxoacyl-[acyl-carrier protein] reductase: SOM08_02875, SOM08_07365, SOM08_07680, SOM08_09955, fabG, SOM08_19935.
7) (3R)-3-Hydroxyhexanoyl-[acyl-carrier protein] <=> trans-Hex-2-enoyl-[acp]. (3R)-3-Hydroxyhexanoyl-[acyl-carrier protein] <=> trans-Hex-2-enoyl-[acp] + H2O (R04954, EC 4.2.1.59). Catalysed by 3-hydroxyacyl-[acyl-carrier-protein] dehydratase: fabZ.
8) trans-Hex-2-enoyl-[acp] <=> Hexanoyl-[acp]. Hexanoyl-[acp] + NAD+ <=> trans-Hex-2-enoyl-[acp] + NADH + H+ (R04955, EC 1.3.1.9). Catalysed by enoyl-[acyl-carrier protein] reductase I: fabI. Alternatively: Hexanoyl-[acp] + NADP+ <=> trans-Hex-2-enoyl-[acp] + NADPH + H+ (R04956, EC 1.3.1.10). Catalysed by enoyl-[acyl-carrier protein] reductase I: fabI.
9) Hexanoyl-[acp] + Malonyl-[acyl-carrier protein] => 3-Oxooctanoyl-[acp]. Hexanoyl-[acp] + Malonyl-[acyl-carrier protein] <=> 3-Oxooctanoyl-[acp] + CO2 + Acyl-carrier protein (R04957, EC 2.3.1.179, 2.3.1.41). Catalysed by 3-oxoacyl-[acyl-carrier-protein] synthase I: SOM08_10260; 3-oxoacyl-[acyl-carrier-protein] synthase II: SOM08_10205, fabF.
10) 3-Oxooctanoyl-[acp] <=> (3R)-3-Hydroxyoctanoyl-[acyl-carrier protein]. (3R)-3-Hydroxyoctanoyl-[acyl-carrier protein] + NADP+ <=> 3-Oxooctanoyl-[acp] + NADPH + H+ (R04536, EC 1.1.1.100). Catalysed by 3-oxoacyl-[acyl-carrier protein] reductase: SOM08_02875, SOM08_07365, SOM08_07680, SOM08_09955, fabG, SOM08_19935.
11) (3R)-3-Hydroxyoctanoyl-[acyl-carrier protein] <=> trans-Oct-2-enoyl-[acp]. (3R)-3-Hydroxyoctanoyl-[acyl-carrier protein] <=> trans-Oct-2-enoyl-[acp] + H2O (R04537, EC 4.2.1.59). Catalysed by 3-hydroxyacyl-[acyl-carrier-protein] dehydratase: fabZ.
12) trans-Oct-2-enoyl-[acp] <=> Octanoyl-[acp]. Octanoyl-[acp] + NAD+ <=> trans-Oct-2-enoyl-[acp] + NADH + H+ (R04958, EC 1.3.1.9). Catalysed by enoyl-[acyl-carrier protein] reductase I: fabI. Alternatively: Octanoyl-[acp] + NADP+ <=> trans-Oct-2-enoyl-[acp] + NADPH + H+ (R04959, EC 1.3.1.10). Catalysed by enoyl-[acyl-carrier protein] reductase I: fabI.
13) Octanoyl-[acp] + Malonyl-[acyl-carrier protein] => 3-Oxodecanoyl-[acp]. Octanoyl-[acp] + Malonyl-[acyl-carrier protein] <=> 3-Oxodecanoyl-[acp] + CO2 + Acyl-carrier protein (R04960, EC 2.3.1.179, 2.3.1.41). Catalysed by 3-oxoacyl-[acyl-carrier-protein] synthase I: SOM08_10260; 3-oxoacyl-[acyl-carrier-protein] synthase II: SOM08_10205, fabF.
14) 3-Oxodecanoyl-[acp] <=> (3R)-3-Hydroxydecanoyl-[acyl-carrier protein]. (3R)-3-Hydroxydecanoyl-[acyl-carrier protein] + NADP+ <=> 3-Oxodecanoyl-[acp] + NADPH (R04534, EC 1.1.1.100). Catalysed by 3-oxoacyl-[acyl-carrier protein] reductase: SOM08_02875, SOM08_07365, SOM08_07680, SOM08_09955, fabG, SOM08_19935.
15) (3R)-3-Hydroxydecanoyl-[acyl-carrier protein] <=> trans-Dec-2-enoyl-[acp]. (3R)-3-Hydroxydecanoyl-[acyl-carrier protein] <=> trans-Dec-2-enoyl-[acp] + H2O (R04535, EC 4.2.1.59). Catalysed by 3-hydroxyacyl-[acyl-carrier-protein] dehydratase: fabZ.
16) trans-Dec-2-enoyl-[acp] <=> Decanoyl-[acp]. Decanoyl-[acp] + NAD+ <=> trans-Dec-2-enoyl-[acp] + NADH + H+ (R04961, EC 1.3.1.9). Catalysed by enoyl-[acyl-carrier protein] reductase I: fabI. Alternatively: Decanoyl-[acp] + NADP+ <=> trans-Dec-2-enoyl-[acp] + NADPH + H+ (R04962, EC 1.3.1.10). Catalysed by enoyl-[acyl-carrier protein] reductase I: fabI.
17) Decanoyl-[acp] + Malonyl-[acyl-carrier protein] => 3-Oxododecanoyl-[acp]. Decanoyl-[acp] + Malonyl-[acyl-carrier protein] <=> 3-Oxododecanoyl-[acp] + CO2 + Acyl-carrier protein (R04963, EC 2.3.1.179, 2.3.1.41). Catalysed by 3-oxoacyl-[acyl-carrier-protein] synthase I: SOM08_10260; 3-oxoacyl-[acyl-carrier-protein] synthase II: SOM08_10205, fabF.
18) 3-Oxododecanoyl-[acp] <=> (3R)-3-Hydroxydodecanoyl-[acyl-carrier protein]. (3R)-3-Hydroxydodecanoyl-[acyl-carrier protein] + NADP+ <=> 3-Oxododecanoyl-[acp] + NADPH + H+ (R04964, EC 1.1.1.100). Catalysed by 3-oxoacyl-[acyl-carrier protein] reductase: SOM08_02875, SOM08_07365, SOM08_07680, SOM08_09955, fabG, SOM08_19935.
19) (3R)-3-Hydroxydodecanoyl-[acyl-carrier protein] <=> trans-Dodec-2-enoyl-[acp]. (3R)-3-Hydroxydodecanoyl-[acyl-carrier protein] <=> trans-Dodec-2-enoyl-[acp] + H2O (R04965, EC 4.2.1.59). Catalysed by 3-hydroxyacyl-[acyl-carrier-protein] dehydratase: fabZ.
20) trans-Dodec-2-enoyl-[acp] <=> Dodecanoyl-[acyl-carrier protein]. Dodecanoyl-[acyl-carrier protein] + NAD+ <=> trans-Dodec-2-enoyl-[acp] + NADH + H+ (R04724, EC 1.3.1.9). Catalysed by enoyl-[acyl-carrier protein] reductase I: fabI. Alternatively: Dodecanoyl-[acyl-carrier protein] + NADP+ <=> trans-Dodec-2-enoyl-[acp] + NADPH + H+ (R04725, EC 1.3.1.10). Catalysed by enoyl-[acyl-carrier protein] reductase I: fabI.
21) Dodecanoyl-[acyl-carrier protein] + Malonyl-[acyl-carrier protein] => 3-Oxotetradecanoyl-[acp]. Dodecanoyl-[acyl-carrier protein] + Malonyl-[acyl-carrier protein] <=> 3-Oxotetradecanoyl-[acp] + CO2 + Acyl-carrier protein (R04726, EC 2.3.1.179, 2.3.1.41). Catalysed by 3-oxoacyl-[acyl-carrier-protein] synthase I: SOM08_10260; 3-oxoacyl-[acyl-carrier-protein] synthase II: SOM08_10205, fabF.
22) 3-Oxotetradecanoyl-[acp] <=> (3R)-3-Hydroxytetradecanoyl-[acyl-carrier protein]. (3R)-3-Hydroxytetradecanoyl-[acyl-carrier protein] + NADP+ <=> 3-Oxotetradecanoyl-[acp] + NADPH + H+ (R04566, EC 1.1.1.100). Catalysed by 3-oxoacyl-[acyl-carrier protein] reductase: SOM08_02875, SOM08_07365, SOM08_07680, SOM08_09955, fabG, SOM08_19935.
23) (3R)-3-Hydroxytetradecanoyl-[acyl-carrier protein] <=> trans-Tetradec-2-enoyl-[acp]. (3R)-3-Hydroxytetradecanoyl-[acyl-carrier protein] <=> trans-Tetradec-2-enoyl-[acp] + H2O (R04568, EC 4.2.1.59). Catalysed by 3-hydroxyacyl-[acyl-carrier-protein] dehydratase: fabZ.
24) trans-Tetradec-2-enoyl-[acp] <=> Tetradecanoyl-[acp]. Tetradecanoyl-[acp] + NAD+ <=> trans-Tetradec-2-enoyl-[acp] + NADH + H+ (R04966, EC 1.3.1.9). Catalysed by enoyl-[acyl-carrier protein] reductase I: fabI. Alternatively: Tetradecanoyl-[acp] + NADP+ <=> trans-Tetradec-2-enoyl-[acp] + NADPH + H+ (R04967, EC 1.3.1.10). Catalysed by enoyl-[acyl-carrier protein] reductase I: fabI.
25) Tetradecanoyl-[acp] + Malonyl-[acyl-carrier protein] => 3-Oxohexadecanoyl-[acp]. Tetradecanoyl-[acp] + Malonyl-[acyl-carrier protein] <=> 3-Oxohexadecanoyl-[acp] + CO2 + Acyl-carrier protein (R04968, EC 2.3.1.179, 2.3.1.41). Catalysed by 3-oxoacyl-[acyl-carrier-protein] synthase I: SOM08_10260; 3-oxoacyl-[acyl-carrier-protein] synthase II: SOM08_10205, fabF.
26) 3-Oxohexadecanoyl-[acp] <=> (3R)-3-Hydroxypalmitoyl-[acyl-carrier protein]. (3R)-3-Hydroxypalmitoyl-[acyl-carrier protein] + NADP+ <=> 3-Oxohexadecanoyl-[acp] + NADPH + H+ (R04543, EC 1.1.1.100). Catalysed by 3-oxoacyl-[acyl-carrier protein] reductase: SOM08_02875, SOM08_07365, SOM08_07680, SOM08_09955, fabG, SOM08_19935.
27) (3R)-3-Hydroxypalmitoyl-[acyl-carrier protein] <=> trans-Hexadec-2-enoyl-[acp]. (3R)-3-Hydroxypalmitoyl-[acyl-carrier protein] <=> trans-Hexadec-2-enoyl-[acp] + H2O (R04544, EC 4.2.1.59). Catalysed by 3-hydroxyacyl-[acyl-carrier-protein] dehydratase: fabZ.
28) trans-Hexadec-2-enoyl-[acp] <=> Hexadecanoyl-[acp]. Hexadecanoyl-[acp] + NAD+ <=> trans-Hexadec-2-enoyl-[acp] + NADH + H+ (R04969, EC 1.3.1.9). Catalysed by enoyl-[acyl-carrier protein] reductase I: fabI. Alternatively: Hexadecanoyl-[acp] + NADP+ <=> trans-Hexadec-2-enoyl-[acp] + NADPH + H+ (R04970, EC 1.3.1.10). Catalysed by enoyl-[acyl-carrier protein] reductase I: fabI.

## Fatty acid biosynthesis, initiation (module M00082, complete in this genome)
1) Acetyl-CoA <=> Malonyl-CoA. ATP + Acetyl-CoA + HCO3- <=> ADP + Orthophosphate + Malonyl-CoA (R00742, EC 6.4.1.2). Catalysed by acetyl-CoA carboxylase, biotin carboxylase subunit: accC (SOM08_04940); acetyl-CoA carboxylase carboxyl transferase subunit alpha: SOM08_09235; acetyl-CoA carboxylase carboxyl transferase subunit beta: accD (SOM08_16100); acetyl-CoA carboxylase biotin carboxyl carrier protein: accB (SOM08_04935).
2) Malonyl-CoA => Malonyl-[acyl-carrier protein]. Malonyl-CoA + Acyl-carrier protein <=> CoA + Malonyl-[acyl-carrier protein] (R01626, EC 2.3.1.39). Catalysed by [acyl-carrier-protein] S-malonyltransferase: fabD (SOM08_16195).
3) From the substrate of step 1: Acetyl-CoA => Acetyl-[acyl-carrier protein]. Reaction R01624. No gene is listed for this step.
4) Acetyl-[acyl-carrier protein] + Malonyl-[acyl-carrier protein] => Acetoacetyl-[acp]. Reaction R04355 (SOM08_10260, SOM08_10205, fabF), as in step 1 of module M00083.
  Alternative to steps 3-4: Acetyl-CoA + Malonyl-[acyl-carrier protein] => Acetoacetyl-[acp]. Acetyl-CoA + Malonyl-[acyl-carrier protein] <=> Acetoacetyl-[acp] + CoA + CO2 (R10707, EC 2.3.1.180). Catalysed by 3-oxoacyl-[acyl-carrier-protein] synthase III: SOM08_05525, SOM08_16200.

## Further reactions
  Hexadecanoic acid => Palmitoyl-CoA. ATP + Hexadecanoic acid + CoA <=> AMP + Palmitoyl-CoA + Diphosphate (R01280, EC 6.2.1.3). Catalysed by long-chain-fatty-acid---CoA ligase: SOM08_02965, SOM08_03605, SOM08_05130, SOM08_05445, SOM08_17855, SOM08_18410, SOM08_20565, SOM08_20590, SOM08_21700.
  Acyl-[acyl-carrier protein] + Malonyl-[acyl-carrier protein] => 3-Oxoacyl-[acyl-carrier protein]. Acyl-[acyl-carrier protein] + Malonyl-[acyl-carrier protein] <=> 3-Oxoacyl-[acyl-carrier protein] + CO2 + Acyl-carrier protein (R02768, EC 2.3.1.179, 2.3.1.41). Catalysed by 3-oxoacyl-[acyl-carrier-protein] synthase I: SOM08_10260; 3-oxoacyl-[acyl-carrier-protein] synthase II: SOM08_10205, fabF.
  3-Oxoacyl-[acyl-carrier protein] <=> (3R)-3-Hydroxyacyl-[acyl-carrier protein]. (3R)-3-Hydroxyacyl-[acyl-carrier protein] + NADP+ <=> 3-Oxoacyl-[acyl-carrier protein] + NADPH + H+ (R02767, EC 1.1.1.100). Catalysed by 3-oxoacyl-[acyl-carrier protein] reductase: SOM08_02875, SOM08_07365, SOM08_07680, SOM08_09955, fabG, SOM08_19935.
  (3R)-3-Hydroxyacyl-[acyl-carrier protein] <=> trans-2,3-Dehydroacyl-[acyl-carrier protein]. (3R)-3-Hydroxyacyl-[acyl-carrier protein] <=> trans-2,3-Dehydroacyl-[acyl-carrier protein] + H2O (R10208, EC 4.2.1.59). Catalysed by 3-hydroxyacyl-[acyl-carrier-protein] dehydratase: fabZ.
  trans-2,3-Dehydroacyl-[acyl-carrier protein] <=> Acyl-[acyl-carrier protein]. Acyl-[acyl-carrier protein] + NAD+ <=> trans-2,3-Dehydroacyl-[acyl-carrier protein] + NADH + H+ (R01403, EC 1.3.1.9). Catalysed by enoyl-[acyl-carrier protein] reductase I: fabI.
  trans-2,3-Dehydroacyl-[acyl-carrier protein] <=> Acyl-[acyl-carrier protein]. Acyl-[acyl-carrier protein] + NADP+ <=> trans-2,3-Dehydroacyl-[acyl-carrier protein] + NADPH + H+ (R01404, EC 1.3.1.10). Catalysed by enoyl-[acyl-carrier protein] reductase I: fabI.
  Hexadecanoyl-[acp] + Malonyl-[acyl-carrier protein] => 3-Oxostearoyl-[acp]. Hexadecanoyl-[acp] + Malonyl-[acyl-carrier protein] <=> 3-Oxostearoyl-[acp] + Acyl-carrier protein + CO2 (R07762, EC 2.3.1.179, 2.3.1.41). Catalysed by 3-oxoacyl-[acyl-carrier-protein] synthase I: SOM08_10260; 3-oxoacyl-[acyl-carrier-protein] synthase II: SOM08_10205, fabF.
  3-Oxostearoyl-[acp] <=> (3R)-3-Hydroxyoctadecanoyl-[acyl-carrier protein]. 3-Oxostearoyl-[acp] + NADPH + H+ <=> (3R)-3-Hydroxyoctadecanoyl-[acyl-carrier protein] + NADP+ (R07763, EC 1.1.1.100). Catalysed by 3-oxoacyl-[acyl-carrier protein] reductase: SOM08_02875, SOM08_07365, SOM08_07680, SOM08_09955, fabG, SOM08_19935.
  (3R)-3-Hydroxyoctadecanoyl-[acyl-carrier protein] <=> (2E)-Octadecenoyl-[acp]. (3R)-3-Hydroxyoctadecanoyl-[acyl-carrier protein] <=> (2E)-Octadecenoyl-[acp] + H2O (R07764, EC 2.3.1.-, 4.2.1.-). Catalysed by 3-hydroxyacyl-[acyl-carrier-protein] dehydratase: fabZ.
  (2E)-Octadecenoyl-[acp] <=> Octadecanoyl-[acyl-carrier protein]. (2E)-Octadecenoyl-[acp] + NADH + H+ <=> Octadecanoyl-[acyl-carrier protein] + NAD+ (R07765, EC 1.3.1.9). Catalysed by enoyl-[acyl-carrier protein] reductase I: fabI.
  Long-chain fatty acid => Long-chain acyl-CoA. ATP + Long-chain fatty acid + CoA <=> AMP + Diphosphate + Long-chain acyl-CoA (R00390, EC 6.2.1.3). Catalysed by long-chain-fatty-acid---CoA ligase: SOM08_02965, SOM08_03605, SOM08_05130, SOM08_05445, SOM08_17855, SOM08_18410, SOM08_20565, SOM08_20590, SOM08_21700.

## Other genes on the map
  SOM08_10200: phosphopantetheine-binding protein [K02078]
  SOM08_10210: phosphopantetheine-binding protein [K02078]
  acpP (SOM08_16185): (GenBank) acyl carrier protein [K02078]

## Modules complete in this genome
  beta-Oxidation, acyl-CoA synthesis (M00086)
  Fatty acid biosynthesis, initiation (M00082)
  Fatty acid biosynthesis, elongation (M00083)
